Pathway: Starch and sucrose metabolism - Vibrio cidicii
KEGG pathway vcid00500
Organism: Vibrio cidicii (Prokaryotes > Bacteria > other Gammaproteobacteria > Vibrio)
Projected from a reference pathway through KEGG orthologs, so not all of it need apply to this organism.
Only part of this genome's gene assignments is listed here.
Class: Metabolism > Carbohydrate metabolism

[Glycogen degradation, glycogen => glucose-6P (module M00855, partly present)]
1) Starch => D-Glucose 1-phosphate. Starch + Orthophosphate <=> Amylose + D-Glucose 1-phosphate (R02111, EC 2.4.1.1). Catalysed by glycogen phosphorylase: ACSEYT_18675; 4-alpha-glucanotransferase: malQ (ACSEYT_18680).
2) D-Glucose 1-phosphate <=> D-Glucose 6-phosphate (R08639, EC 5.4.2.2). Catalysed by phosphoglucomutase: pgm (ACSEYT_10410).

[Further reactions]
- D-Glucose 1-phosphate => ADP-glucose. ATP + D-Glucose 1-phosphate <=> Diphosphate + ADP-glucose (R00948, EC 2.7.7.27). Catalysed by glucose-1-phosphate adenylyltransferase: glgC (ACSEYT_09555), glgC (ACSEYT_15955).
- D-Glucose 1-phosphate => UDP-glucose. UTP + D-Glucose 1-phosphate <=> Diphosphate + UDP-glucose (R00289, EC 2.7.7.9). Catalysed by UTP--glucose-1-phosphate uridylyltransferase: galU (ACSEYT_01135), galU (ACSEYT_01590).
- alpha,alpha-Trehalose => alpha,alpha'-Trehalose 6-phosphate. alpha,alpha-Trehalose + Protein N(pi)-phospho-L-histidine <=> alpha,alpha'-Trehalose 6-phosphate + Protein histidine (R02780, EC 2.7.1.201). Catalysed by sugar PTS system EIIA component: crr (ACSEYT_10630); trehalose PTS system EIIBC or EIIBCA component: treB (ACSEYT_11080).
- Maltose => Maltose 6'-phosphate. Protein N(pi)-phospho-L-histidine + Maltose <=> Protein histidine + Maltose 6'-phosphate (R04111, EC 2.7.1.208). Catalysed by sugar PTS system EIIA component: crr.
- Maltose => D-Glucose + Amylose. Amylose + n D-Glucose <=> n Maltose (R05196, EC 2.4.1.25). Catalysed by 4-alpha-glucanotransferase: malQ.
- D-Fructose => D-Fructose 6-phosphate. ATP + D-Fructose <=> ADP + D-Fructose 6-phosphate (R00760, EC 2.7.1.4). Catalysed by fructokinase: ACSEYT_18760.

[Modules complete in this genome]
- Glycogen biosynthesis, glucose-1P => glycogen/starch (M00854)
